Glycerophospholipid metabolism in Desulfococcus oleovorans Hxd3
Subsystem of EMBL GEMs Desulfococcus oleovorans Hxd3, a genome-scale metabolic model of Desulfococcus oleovorans Hxd3. It holds 138 reactions and 18 genes.
The model file names no subsystems; reactions are grouped by the subsystem or pathway that their identifiers have in BiGG, VMH, KEGG or MetaCyc, so a group may be only a fragment of its pathway.

- Dodecanoyl-ACP (n-C12:0ACP) + H+ + Phosphate -> Acyl carrier protein + Dodecanoly-phosphate (n-C12:0) in the cytosol. Acyl-(acyl carrier protein):phosphate acyltransferase (C12:0), no gene assigned.
- Dodecanoly-phosphate (n-C12:0) + Glycerol 3-phosphate -> 1-dodecanoyl-sn-glycerol 3-phosphate + H+ + Phosphate in the cytosol. Acyl-phosphate:glycerol-3-phosphate acyltransferase (C12:0), encoded by WP_012173813.1.
- 1-dodecanoyl-sn-glycerol 3-phosphate + Dodecanoyl-ACP (n-C12:0ACP) -> Acyl carrier protein + 1,2-didodecanoyl-sn-glycerol 3-phosphate in the cytosol. 1-tetradecanoyl-sn-glycerol 3-phosphate O-acyltransferase (n-C12:0) (EC 2.3.1.51), encoded by WP_012173557.1 or WP_012174411.1.
- CTP + H+ + 1,2-didodecanoyl-sn-glycerol 3-phosphate -> CDP-1,2-didodecanoylglycerol + Diphosphate in the cytosol. CDP-diacylglycerol synthetase (n-C12:0) (EC 2.7.7.41), encoded by WP_012173908.1 or WP_012176446.1.
- CDP-1,2-didodecanoylglycerol + Glycerol 3-phosphate -> CMP + H+ + Phosphatidylglycerophosphate (didodecanoyl, n-C12:0) in the cytosol. Phosphatidylglycerol synthase (n-C12:0) (EC 2.7.8.5), encoded by WP_012175901.1.
- H2O + Phosphatidylglycerophosphate (didodecanoyl, n-C12:0) -> Phosphatidylglycerol (didodecanoyl, n-C12:0) + Phosphate in the cytosol. Phosphatidylglycerol phosphate phosphatase (n-C14:0) (EC 3.1.3.27), encoded by WP_012174688.1.
- CDP-1,2-didodecanoylglycerol + L-Serine -> CMP + H+ + Phosphatidylserine (didodecanoyl, n-C12:0) in the cytosol. Phosphatidylserine syntase (n-C12:0) (EC 2.7.8.8), encoded by WP_012175634.1.
- H+ + Phosphatidylserine (didodecanoyl, n-C12:0) -> CO2 + Phosphatidylethanolamine (didodecanoyl, n-C12:0) in the cytosol. Phosphatidylserine decarboxylase (n-C12:0) (EC 4.1.1.65), encoded by WP_012175633.1.
- Dodecanoly-phosphate (n-C12:0) + H2O -> Dodecanoate (n-C12:0) + 2 H+ + Phosphate in the cytosol. Acylphosphatase (C12:0), encoded by WP_012175136.1.
- 2-Acyl-sn-glycero-3-phosphoethanolamine (n-C12:0) + ATP + Dodecanoate (n-C12:0) -> AMP + Phosphatidylethanolamine (didodecanoyl, n-C12:0) + Diphosphate in the cytosol. 2-acyl-glycerophospho-ethanolamine acyltransferase (n-C12:0), encoded by WP_012176270.1.
- 2-Acyl-sn-glycero-3-phosphoglycerol (n-C12:0) + ATP + Dodecanoate (n-C12:0) -> AMP + Phosphatidylglycerol (didodecanoyl, n-C12:0) + Diphosphate in the cytosol. 2-acyl-glycerophospho-glycerol acyltransferase (n-C12:0), encoded by WP_012176270.1.
- H+ + Myristoyl-ACP (n-C14:0ACP) + Phosphate -> Acyl carrier protein + Tetradecanoyl-phosphate (n-C14:0) in the cytosol. Acyl-(acyl carrier protein):phosphate acyltransferase (C14:0), no gene assigned.
- Glycerol 3-phosphate + Tetradecanoyl-phosphate (n-C14:0) -> 1-tetradecanoyl-sn-glycerol 3-phosphate + H+ + Phosphate in the cytosol. Acyl-phosphate:glycerol-3-phosphate acyltransferase (C14:0), encoded by WP_012173813.1.
- 1-tetradecanoyl-sn-glycerol 3-phosphate + Myristoyl-ACP (n-C14:0ACP) -> Acyl carrier protein + 1,2-ditetradecanoyl-sn-glycerol 3-phosphate in the cytosol. 1-tetradecanoyl-sn-glycerol 3-phosphate O-acyltransferase (n-C14:0) (EC 2.3.1.51), encoded by WP_012173557.1 or WP_012174411.1.
- CTP + H+ + 1,2-ditetradecanoyl-sn-glycerol 3-phosphate -> CDP-1,2-ditetradecanoylglycerol + Diphosphate in the cytosol. CDP-diacylglycerol synthetase (n-C14:0) (EC 2.7.7.41), encoded by WP_012173908.1 or WP_012176446.1.
- CDP-1,2-ditetradecanoylglycerol + Glycerol 3-phosphate -> CMP + H+ + Phosphatidylglycerophosphate (ditetradecanoyl, n-C14:0) in the cytosol. Phosphatidylglycerol synthase (n-C14:0), encoded by WP_012175901.1.
- H2O + Phosphatidylglycerophosphate (ditetradecanoyl, n-C14:0) -> Phosphatidylglycerol (ditetradecanoyl, n-C14:0) + Phosphate in the cytosol. Phosphatidylglycerol phosphate phosphatase (n-C14:0), encoded by WP_012174688.1.
- CDP-1,2-ditetradecanoylglycerol + L-Serine -> CMP + H+ + Phosphatidylserine (ditetradecanoyl, n-C14:0) in the cytosol. Phosphatidylserine syntase (n-C14:0), encoded by WP_012175634.1.
- H+ + Phosphatidylserine (ditetradecanoyl, n-C14:0) -> CO2 + Phosphatidylethanolamine (ditetradecanoyl, n-C14:0) in the cytosol. Phosphatidylserine decarboxylase (n-C14:0), encoded by WP_012175633.1.
- H2O + Tetradecanoyl-phosphate (n-C14:0) -> 2 H+ + Phosphate + Tetradecanoate (n-C14:0) in the cytosol. Acylphosphatase (C14:0), encoded by WP_012175136.1.
- 2-Acyl-sn-glycero-3-phosphoethanolamine (n-C14:0) + ATP + Tetradecanoate (n-C14:0) -> AMP + Phosphatidylethanolamine (ditetradecanoyl, n-C14:0) + Diphosphate in the cytosol. 2-acyl-glycerophospho-ethanolamine acyltransferase (n-C14:0), encoded by WP_012176270.1.
- 2-Acyl-sn-glycero-3-phosphoglycerol (n-C14:0) + ATP + Tetradecanoate (n-C14:0) -> AMP + Phosphatidylglycerol (ditetradecanoyl, n-C14:0) + Diphosphate in the cytosol. 2-acyl-glycerophospho-glycerol acyltransferase (n-C14:0), encoded by WP_012176270.1.
- H+ + Phosphate + Cis-tetradec-7-enoyl-[acyl-carrier protein] (n-C14:1) -> Acyl carrier protein + Tetradecanoyl-phosphate (n-C14:1) in the cytosol. Acyl-(acyl carrier protein):phosphate acyltransferase (C14:1), no gene assigned.
- Glycerol 3-phosphate + Tetradecanoyl-phosphate (n-C14:1) -> 1-tetradec-7-enoyl-sn-glycerol 3-phosphate + H+ + Phosphate in the cytosol. Acyl-phosphate:glycerol-3-phosphate acyltransferase (C14:1), encoded by WP_012173813.1.
- 1-tetradec-7-enoyl-sn-glycerol 3-phosphate + Cis-tetradec-7-enoyl-[acyl-carrier protein] (n-C14:1) -> Acyl carrier protein + 1,2-ditetradec-7-enoyl-sn-glycerol 3-phosphate in the cytosol. 1-tetradec-7-enoyl-sn-glycerol 3-phosphate O-acyltransferase (n-C14:1) (EC 2.3.1.51), encoded by WP_012174411.1.
- CTP + H+ + 1,2-ditetradec-7-enoyl-sn-glycerol 3-phosphate -> CDP-1,2-ditetradec-7-enoylglycerol + Diphosphate in the cytosol. CDP-diacylglycerol synthetase (n-C14:1) (EC 2.7.7.41), encoded by WP_012173908.1.
- CDP-1,2-ditetradec-7-enoylglycerol + Glycerol 3-phosphate -> CMP + H+ + Phosphatidylglycerophosphate (ditetradec-7-enoyl, n-C14:1) in the cytosol. Phosphatidylglycerol synthase (n-C14:1), encoded by WP_012175901.1.
- H2O + Phosphatidylglycerophosphate (ditetradec-7-enoyl, n-C14:1) -> Phosphatidylglycerol (ditetradec-7-enoyl, n-C14:1) + Phosphate in the cytosol. Phosphatidylglycerol phosphate phosphatase (n-C14:1), encoded by WP_012174688.1.
- CDP-1,2-ditetradec-7-enoylglycerol + L-Serine -> CMP + H+ + Phosphatidylserine (ditetradec-7-enoyl, n-C14:1) in the cytosol. Phosphatidylserine syntase (n-C14:1), encoded by WP_012175634.1.
- H+ + Phosphatidylserine (ditetradec-7-enoyl, n-C14:1) -> CO2 + Phosphatidylethanolamine (ditetradec-7-enoyl, n-C14:1) in the cytosol. Phosphatidylserine decarboxylase (n-C14:1), encoded by WP_012175633.1.
- H2O + Tetradecanoyl-phosphate (n-C14:1) -> 2 H+ + Phosphate + Tetradecenoate (n-C14:1) in the cytosol. Acylphosphatase (C14:1), encoded by WP_012175136.1.
- 2-Acyl-sn-glycero-3-phosphoethanolamine (n-C14:1) + ATP + Tetradecenoate (n-C14:1) -> AMP + Phosphatidylethanolamine (ditetradec-7-enoyl, n-C14:1) + Diphosphate in the cytosol. 2-acyl-glycerophospho-ethanolamine acyltransferase (n-C14:1), encoded by WP_012176270.1.
- 2-Acyl-sn-glycero-3-phosphoglycerol (n-C14:1) + ATP + Tetradecenoate (n-C14:1) -> AMP + Phosphatidylglycerol (ditetradec-7-enoyl, n-C14:1) + Diphosphate in the cytosol. 2-acyl-glycerophospho-glycerol acyltransferase (n-C14:1), encoded by WP_012176270.1.
- H+ + Palmitoyl-ACP (n-C16:0ACP) + Phosphate -> Acyl carrier protein + Hexadecanoyl-phosphate (n-C16:0) in the cytosol. Acyl-(acyl carrier protein):phosphate acyltransferase (C16:0), no gene assigned.
- Glycerol 3-phosphate + Hexadecanoyl-phosphate (n-C16:0) -> 1-hexadecanoyl-sn-glycerol 3-phosphate + H+ + Phosphate in the cytosol. Acyl-phosphate:glycerol-3-phosphate acyltransferase (C16:0), encoded by WP_012173813.1.
- 1-hexadecanoyl-sn-glycerol 3-phosphate + Palmitoyl-ACP (n-C16:0ACP) -> Acyl carrier protein + 1,2-dihexadecanoyl-sn-glycerol 3-phosphate in the cytosol. 1-hexadecanoyl-sn-glycerol 3-phosphate O-acyltransferase (n-C16:0) (EC 2.3.1.51), encoded by WP_012173557.1 or WP_012174411.1 or WP_012175297.1.
- CTP + H+ + 1,2-dihexadecanoyl-sn-glycerol 3-phosphate -> CDP-1,2-dihexadecanoylglycerol + Diphosphate in the cytosol. CDP-diacylglycerol synthetase (n-C16:0) (EC 2.7.7.41), encoded by WP_012173908.1 or WP_012176446.1.
- CDP-1,2-dihexadecanoylglycerol + Glycerol 3-phosphate -> CMP + H+ + Phosphatidylglycerophosphate (dihexadecanoyl, n-C16:0) in the cytosol. Phosphatidylglycerol synthase (n-C16:0) (EC 2.7.8.5), encoded by WP_012175901.1.
- H2O + Phosphatidylglycerophosphate (dihexadecanoyl, n-C16:0) -> Phosphatidylglycerol (dihexadecanoyl, n-C16:0) + Phosphate in the cytosol. Phosphatidylglycerol phosphate phosphatase (n-C16:0) (EC 3.1.3.27), encoded by WP_012174688.1.
- CDP-1,2-dihexadecanoylglycerol + L-Serine -> CMP + H+ + Phosphatidylserine (dihexadecanoyl, n-C16:0) in the cytosol. Phosphatidylserine syntase (n-C16:0) (EC 2.7.8.8), encoded by WP_012175634.1.
- H+ + Phosphatidylserine (dihexadecanoyl, n-C16:0) -> CO2 + Phosphatidylethanolamine (dihexadecanoyl, n-C16:0) in the cytosol. Phosphatidylserine decarboxylase (n-C16:0) (EC 4.1.1.65), encoded by WP_012175633.1.
- H2O + Hexadecanoyl-phosphate (n-C16:0) -> 2 H+ + Hexadecanoate (n-C16:0) + Phosphate in the cytosol. Acylphosphatase (C16:0), encoded by WP_012175136.1.
- 2-Acyl-sn-glycero-3-phosphoethanolamine (n-C16:0) + ATP + Hexadecanoate (n-C16:0) -> AMP + Phosphatidylethanolamine (dihexadecanoyl, n-C16:0) + Diphosphate in the cytosol. 2-acyl-glycerophospho-ethanolamine acyltransferase (n-C16:0) (EC 2.3.1.40), encoded by WP_012176270.1.
- 2-Acyl-sn-glycero-3-phosphoglycerol (n-C16:0) + ATP + Hexadecanoate (n-C16:0) -> AMP + Phosphatidylglycerol (dihexadecanoyl, n-C16:0) + Diphosphate in the cytosol. 2-acyl-glycerophospho-glycerol acyltransferase (n-C16:0), encoded by WP_012176270.1.
- H+ + Cis-hexadec-9-enoyl-[acyl-carrier protein] (n-C16:1) + Phosphate -> Acyl carrier protein + Hexadecanoyl-phosphate (n-C16:1) in the cytosol. Acyl-(acyl carrier protein):phosphate acyltransferase (C16:1), no gene assigned.
- Glycerol 3-phosphate + Hexadecanoyl-phosphate (n-C16:1) -> 1-hexadec-9-enoyl-sn-glycerol 3-phosphate + H+ + Phosphate in the cytosol. Acyl-phosphate:glycerol-3-phosphate acyltransferase (C16:1), encoded by WP_012173813.1.
- 1-hexadec-9-enoyl-sn-glycerol 3-phosphate + Cis-hexadec-9-enoyl-[acyl-carrier protein] (n-C16:1) -> Acyl carrier protein + 1,2-dihexadec-9-enoyl-sn-glycerol 3-phosphate in the cytosol. 1-hexadec-7-enoyl-sn-glycerol 3-phosphate O-acyltransferase (n-C16:1) (EC 2.3.1.51), encoded by WP_012173557.1 or WP_012174411.1.
- CTP + H+ + 1,2-dihexadec-9-enoyl-sn-glycerol 3-phosphate -> CDP-1,2-dihexadec-9-enoylglycerol + Diphosphate in the cytosol. CDP-diacylglycerol synthetase (n-C16:1) (EC 2.7.7.41), encoded by WP_012173908.1 or WP_012176446.1.
- CDP-1,2-dihexadec-9-enoylglycerol + Glycerol 3-phosphate -> CMP + H+ + Phosphatidylglycerophosphate (dihexadec-9-enoyl, n-C16:1) in the cytosol. Phosphatidylglycerol synthase (n-C16:1) (EC 2.7.8.5), encoded by WP_012175901.1.
- H2O + Phosphatidylglycerophosphate (dihexadec-9-enoyl, n-C16:1) -> Phosphatidylglycerol (dihexadec-9-enoyl, n-C16:1) + Phosphate in the cytosol. Phosphatidylglycerol phosphate phosphatase (n-C16:1) (EC 3.1.3.27), encoded by WP_012174688.1.
- CDP-1,2-dihexadec-9-enoylglycerol + L-Serine -> CMP + H+ + Phosphatidylserine (dihexadec-9-enoyl, n-C16:1) in the cytosol. Phosphatidylserine syntase (n-C16:1) (EC 2.7.8.8), encoded by WP_012175634.1.
- H+ + Phosphatidylserine (dihexadec-9-enoyl, n-C16:1) -> CO2 + Phosphatidylethanolamine (dihexadec-9enoyl, n-C16:1) in the cytosol. Phosphatidylserine decarboxylase (n-C16:1) (EC 4.1.1.65), encoded by WP_012175633.1.
- H2O + Hexadecanoyl-phosphate (n-C16:1) -> 2 H+ + Hexadecenoate (n-C16:1) + Phosphate in the cytosol. Acylphosphatase (C16:1), encoded by WP_012175136.1.
- 2-Acyl-sn-glycero-3-phosphoethanolamine (n-C16:1) + ATP + Hexadecenoate (n-C16:1) -> AMP + Phosphatidylethanolamine (dihexadec-9enoyl, n-C16:1) + Diphosphate in the cytosol. 2-acyl-glycerophospho-ethanolamine acyltransferase (n-C16:1), encoded by WP_012176270.1.
- 2-Acyl-sn-glycero-3-phosphoglycerol (n-C16:1) + ATP + Hexadecenoate (n-C16:1) -> AMP + Phosphatidylglycerol (dihexadec-9-enoyl, n-C16:1) + Diphosphate in the cytosol. 2-acyl-glycerophospho-glycerol acyltransferase (n-C16:1), encoded by WP_012176270.1.
- H+ + Octadecanoyl-ACP (n-C18:0ACP) + Phosphate -> Acyl carrier protein + Octadecanoyl-phosphate (n-C18:0) in the cytosol. Acyl-(acyl carrier protein):phosphate acyltransferase (C18:0), no gene assigned.
- Glycerol 3-phosphate + Octadecanoyl-phosphate (n-C18:0) -> 1-octadecanoyl-sn-glycerol 3-phosphate + H+ + Phosphate in the cytosol. Acyl-phosphate:glycerol-3-phosphate acyltransferase (C18:0), encoded by WP_012173813.1.
- 1-octadecanoyl-sn-glycerol 3-phosphate + Octadecanoyl-ACP (n-C18:0ACP) -> Acyl carrier protein + 1,2-dioctadecanoyl-sn-glycerol 3-phosphate in the cytosol. 1-octadecanoyl-sn-glycerol 3-phosphate O-acyltransferase (n-C18:0) (EC 2.3.1.51), encoded by WP_012173557.1 or WP_012174411.1.
- CTP + H+ + 1,2-dioctadecanoyl-sn-glycerol 3-phosphate -> CDP-1,2-dioctadecanoylglycerol + Diphosphate in the cytosol. CDP-diacylglycerol synthetase (n-C18:0) (EC 2.7.7.41), encoded by WP_012173908.1 or WP_012176446.1.
- CDP-1,2-dioctadecanoylglycerol + Glycerol 3-phosphate -> CMP + H+ + Phosphatidylglycerophosphate (dioctadecanoyl, n-C18:0) in the cytosol. Phosphatidylglycerol synthase (n-C18:0) (EC 2.7.8.5), encoded by WP_012175901.1.
- CDP-1,2-dioctadecanoylglycerol + L-Serine -> CMP + H+ + Phosphatidylserine (dioctadecanoyl, n-C18:0) in the cytosol. Phosphatidylserine syntase (n-C18:0) (EC 2.7.8.8), encoded by WP_012175634.1.
- H+ + Phosphatidylserine (dioctadecanoyl, n-C18:0) -> CO2 + Phosphatidylethanolamine (dioctadecanoyl, n-C18:0) in the cytosol. Phosphatidylserine decarboxylase (n-C18:0) (EC 4.1.1.65), encoded by WP_012175633.1.
- H2O + Octadecanoyl-phosphate (n-C18:0) -> 2 H+ + Octadecanoate (n-C18:0) + Phosphate in the cytosol. Acylphosphatase (C18:0), encoded by WP_012175136.1.
- 2-Acyl-sn-glycero-3-phosphoethanolamine (n-C18:0) + ATP + Octadecanoate (n-C18:0) -> AMP + Phosphatidylethanolamine (dioctadecanoyl, n-C18:0) + Diphosphate in the cytosol. 2-acyl-glycerophospho-ethanolamine acyltransferase (n-C18:0) (EC 2.3.1.40), encoded by WP_012176270.1.
- 2-Acyl-sn-glycero-3-phosphoglycerol (n-C18:0) + ATP + Octadecanoate (n-C18:0) -> AMP + Phosphatidylglycerol (dioctadecanoyl, n-C18:0) + Diphosphate in the cytosol. 2-acyl-glycerophospho-glycerol acyltransferase (n-C18:0), encoded by WP_012176270.1.
- H+ + Cis-octadec-11-enoyl-[acyl-carrier protein] (n-C18:1) + Phosphate -> Acyl carrier protein + Octadecanoyl-phosphate (n-C18:1) in the cytosol. Acyl-(acyl carrier protein):phosphate acyltransferase (C18:1), no gene assigned.
- Glycerol 3-phosphate + Octadecanoyl-phosphate (n-C18:1) -> 1-octadec-11-enoyl-sn-glycerol 3-phosphate + H+ + Phosphate in the cytosol. Acyl-phosphate:glycerol-3-phosphate acyltransferase (C18:1), encoded by WP_012173813.1.
- 1-octadec-11-enoyl-sn-glycerol 3-phosphate + Cis-octadec-11-enoyl-[acyl-carrier protein] (n-C18:1) -> Acyl carrier protein + 1,2-dioctadec-11-enoyl-sn-glycerol 3-phosphate in the cytosol. 1-octadec-7-enoyl-sn-glycerol 3-phosphate O-acyltransferase (n-C18:1) (EC 2.3.1.51), encoded by WP_012173557.1 or WP_012174411.1.
- CTP + H+ + 1,2-dioctadec-11-enoyl-sn-glycerol 3-phosphate -> CDP-1,2-dioctadec-11-enoylglycerol + Diphosphate in the cytosol. CDP-diacylglycerol synthetase (n-C18:1) (EC 2.7.7.41), encoded by WP_012173908.1 or WP_012176446.1.
- CDP-1,2-dioctadec-11-enoylglycerol + Glycerol 3-phosphate -> CMP + H+ + Phosphatidylglycerophosphate (dioctadec-11-enoyl, n-C18:1) in the cytosol. Phosphatidylglycerol synthase (n-C18:1) (EC 2.7.8.5), encoded by WP_012175901.1.
- CDP-1,2-dioctadec-11-enoylglycerol + L-Serine -> CMP + H+ + Phosphatidylserine (dioctadec-11-enoyl, n-C18:1) in the cytosol. Phosphatidylserine syntase (n-C18:1) (EC 2.7.8.8), encoded by WP_012175634.1.
- H+ + Phosphatidylserine (dioctadec-11-enoyl, n-C18:1) -> CO2 + Phosphatidylethanolamine (dioctadec-11-enoyl, n-C18:1) in the cytosol. Phosphatidylserine decarboxylase (n-C18:1) (EC 4.1.1.65), encoded by WP_012175633.1.
- H2O + Octadecanoyl-phosphate (n-C18:1) -> 2 H+ + Octadecenoate (n-C18:1) + Phosphate in the cytosol. Acylphosphatase (C18:1), encoded by WP_012175136.1.
- 2-Acyl-sn-glycero-3-phosphoethanolamine (n-C18:1) + ATP + Octadecenoate (n-C18:1) -> AMP + Phosphatidylethanolamine (dioctadec-11-enoyl, n-C18:1) + Diphosphate in the cytosol. 2-acyl-glycerophospho-ethanolamine acyltransferase (n-C18:1), encoded by WP_012176270.1.
- 2-Acyl-sn-glycero-3-phosphoglycerol (n-C18:1) + ATP + Octadecenoate (n-C18:1) -> AMP + Phosphatidylglycerol (dioctadec-11-enoyl, n-C18:1) + Diphosphate in the cytosol. 2-acyl-glycerophospho-glycerol acyltransferase (n-C18:1), encoded by WP_012176270.1.
- 1,2-Diacyl-sn-glycerol (ditetradec-7-enoyl, n-C14:1) + ATP -> ADP + H+ + 1,2-ditetradec-7-enoyl-sn-glycerol 3-phosphate in the cytosol. Diacylglycerol kinase (n-C14:1), no gene assigned.
- 1,2-Diacyl-sn-glycerol (dihexadec-9-enoyl, n-C16:1) + ATP -> ADP + H+ + 1,2-dihexadec-9-enoyl-sn-glycerol 3-phosphate in the cytosol. Diacylglycerol kinase (n-C16:1), no gene assigned.
- 2-octadecanoyl-sn-glycerol 3-phosphate + H2O -> Glycerol 3-phosphate + 2 H+ + Octadecanoate (n-C18:0) in the cytosol. Lysophospholipase L2 (2-acylglycerophosphotidate, n-C18:0) (EC 3.1.1.5), no gene assigned.
- Dodecanoyl-ACP (n-C12:0ACP) + Glycerol 3-phosphate -> 1-dodecanoyl-sn-glycerol 3-phosphate + Acyl carrier protein in the cytosol. Glycerol-3-phosphate acyltransferase (C12:0) (EC 2.3.1.15), encoded by WP_012175407.1 or (WP_012175407.1 and WP_012175499.1).
- Glycerol 3-phosphate + Myristoyl-ACP (n-C14:0ACP) -> 1-tetradecanoyl-sn-glycerol 3-phosphate + Acyl carrier protein in the cytosol. Glycerol-3-phosphate acyltransferase (C14:0) (EC 2.3.1.15), encoded by WP_012175407.1 or (WP_012175407.1 and WP_012175499.1).
- Glycerol 3-phosphate + Cis-tetradec-7-enoyl-[acyl-carrier protein] (n-C14:1) -> 1-tetradec-7-enoyl-sn-glycerol 3-phosphate + Acyl carrier protein in the cytosol. Glycerol-3-phosphate acyltransferase (C14:1) (EC 2.3.1.15), encoded by WP_012175407.1 or (WP_012175407.1 and WP_012175499.1).
- Glycerol 3-phosphate + Palmitoyl-ACP (n-C16:0ACP) -> 1-hexadecanoyl-sn-glycerol 3-phosphate + Acyl carrier protein in the cytosol. Glycerol-3-phosphate acyltransferase (C16:0) (EC 2.3.1.15), encoded by WP_012175407.1 or (WP_012175407.1 and WP_012175499.1).
- Glycerol 3-phosphate + Cis-hexadec-9-enoyl-[acyl-carrier protein] (n-C16:1) -> 1-hexadec-9-enoyl-sn-glycerol 3-phosphate + Acyl carrier protein in the cytosol. Glycerol-3-phosphate acyltransferase (C16:1) (EC 2.3.1.15), encoded by WP_012175407.1 or (WP_012175407.1 and WP_012175499.1).
- Glycerol 3-phosphate + Octadecanoyl-ACP (n-C18:0ACP) -> 1-octadecanoyl-sn-glycerol 3-phosphate + Acyl carrier protein in the cytosol. Glycerol-3-phosphate acyltransferase (C18:0) (EC 2.3.1.15), encoded by WP_012175407.1 or (WP_012175407.1 and WP_012175499.1).
- Glycerol 3-phosphate + Cis-octadec-11-enoyl-[acyl-carrier protein] (n-C18:1) -> 1-octadec-11-enoyl-sn-glycerol 3-phosphate + Acyl carrier protein in the cytosol. Glycerol-3-phosphate acyltransferase (C18:1) (EC 2.3.1.15), encoded by WP_012175407.1 or (WP_012175407.1 and WP_012175499.1).
- Glycerol 3-phosphate + NAD+ <-> Dihydroxyacetone phosphate + H+ + NADH in the cytosol. Glycerol-3-phosphate dehydrogenase (NAD) (EC 1.1.1.94), encoded by WP_012174103.1.
- Glycerol 3-phosphate + Menaquinone 7 -> Dihydroxyacetone phosphate + Menaquinol 7 in the cytosol. Glycerol 3 phosphate dehydrogenase  menaquinone 7, encoded by WP_083766619.1.
- 2-Acyl-sn-glycero-3-phosphoethanolamine (n-C12:0) + H2O -> Dodecanoate (n-C12:0) + Sn-Glycero-3-phosphoethanolamine + H+ in the cytosol. Lysophospholipase L2 (2-acylglycerophosphoethanolamine, n-C12:0), no gene assigned.
- Sn-Glycero-3-phosphoethanolamine + H2O -> Ethanolamine + Glycerol 3-phosphate + H+ in the cytosol. Glycerophosphodiester phosphodiesterase (Glycerophosphoethanolamine) (EC 3.1.4.46), encoded by WP_012175201.1.
- 2-Acyl-sn-glycero-3-phosphoethanolamine (n-C14:0) + H2O -> Sn-Glycero-3-phosphoethanolamine + H+ + Tetradecanoate (n-C14:0) in the cytosol. Lysophospholipase L2 (2-acylglycerophosphoethanolamine, n-C14:0), no gene assigned.
- 2-Acyl-sn-glycero-3-phosphoethanolamine (n-C14:1) + H2O -> Sn-Glycero-3-phosphoethanolamine + H+ + Tetradecenoate (n-C14:1) in the cytosol. Lysophospholipase L2 (2-acylglycerophosphoethanolamine, n-C14:1), no gene assigned.
- 2-Acyl-sn-glycero-3-phosphoethanolamine (n-C16:0) + H2O -> Sn-Glycero-3-phosphoethanolamine + H+ + Hexadecanoate (n-C16:0) in the cytosol. Lysophospholipase L2 (2-acylglycerophosphoethanolamine, n-C16:0) (EC 3.1.1.5), encoded by WP_012176213.1.
- 2-Acyl-sn-glycero-3-phosphoethanolamine (n-C16:1) + H2O -> Sn-Glycero-3-phosphoethanolamine + H+ + Hexadecenoate (n-C16:1) in the cytosol. Lysophospholipase L2 (2-acylglycerophosphoethanolamine, n-C16:1), no gene assigned.
- 2-Acyl-sn-glycero-3-phosphoethanolamine (n-C18:0) + H2O -> Sn-Glycero-3-phosphoethanolamine + H+ + Octadecanoate (n-C18:0) in the cytosol. Lysophospholipase L2 (2-acylglycerophosphoethanolamine, n-C18:0) (EC 3.1.1.5), encoded by WP_012176213.1.
- 2-Acyl-sn-glycero-3-phosphoethanolamine (n-C18:1) + H2O -> Sn-Glycero-3-phosphoethanolamine + H+ + Octadecenoate (n-C18:1) in the cytosol. Lysophospholipase L2 (2-acylglycerophosphoethanolamine, n-C18:1), no gene assigned.
- 2-Acyl-sn-glycero-3-phosphoglycerol (n-C12:0) + H2O -> Dodecanoate (n-C12:0) + Glycerophosphoglycerol + H+ in the cytosol. Lysophospholipase L2 (2-acylglycerophosphoglycerol, n-C12:0), no gene assigned.
- Glycerophosphoglycerol + H2O -> Glycerol + Glycerol 3-phosphate + H+ in the cytosol. Glycerophosphodiester phosphodiesterase (Glycerophosphoglycerol) (EC 3.1.4.46), encoded by WP_012175201.1.
- 2-Acyl-sn-glycero-3-phosphoglycerol (n-C14:0) + H2O -> Glycerophosphoglycerol + H+ + Tetradecanoate (n-C14:0) in the cytosol. Lysophospholipase L2 (2-acylglycerophosphoglycerol, n-C14:0), no gene assigned.
- 2-Acyl-sn-glycero-3-phosphoglycerol (n-C14:1) + H2O -> Glycerophosphoglycerol + H+ + Tetradecenoate (n-C14:1) in the cytosol. Lysophospholipase L2 (2-acylglycerophosphoglycerol, n-C14:1), no gene assigned.
- 2-Acyl-sn-glycero-3-phosphoglycerol (n-C16:0) + H2O -> Glycerophosphoglycerol + H+ + Hexadecanoate (n-C16:0) in the cytosol. Lysophospholipase L2 (2-acylglycerophosphoglycerol, n-C16:0), no gene assigned.
- 2-Acyl-sn-glycero-3-phosphoglycerol (n-C16:1) + H2O -> Glycerophosphoglycerol + H+ + Hexadecenoate (n-C16:1) in the cytosol. Lysophospholipase L2 (2-acylglycerophosphoglycerol, n-C16:1), no gene assigned.
- H2O + 1,2-ditetradec-7-enoyl-sn-glycerol 3-phosphate -> 1,2-Diacyl-sn-glycerol (ditetradec-7-enoyl, n-C14:1) + Phosphate in the periplasm. Phosphatidate phosphatase (periplasmic, n-C14:1), no gene assigned.
- H2O + 1,2-dihexadec-9-enoyl-sn-glycerol 3-phosphate -> 1,2-Diacyl-sn-glycerol (dihexadec-9-enoyl, n-C16:1) + Phosphate in the periplasm. Phosphatidate phosphatase (periplasmic, n-C16:1), no gene assigned.
- H2O + Phosphatidylglycerophosphate (didodecanoyl, n-C12:0) -> Phosphatidylglycerol (didodecanoyl, n-C12:0) + Phosphate in the periplasm. Phosphatidylglycerol phosphate phosphatase (periplasm, n-C14:0) (EC 3.1.3.27), encoded by WP_012174688.1.
- H2O + Phosphatidylglycerol (didodecanoyl, n-C12:0) -> 2-Acyl-sn-glycero-3-phosphoglycerol (n-C12:0) + Dodecanoate (n-C12:0) + H+ in the periplasm. Phospholipase A1 (phosphatidylglycerol, n-C12:0) (periplasm), no gene assigned.
- H2O + Phosphatidylglycerophosphate (ditetradecanoyl, n-C14:0) -> Phosphatidylglycerol (ditetradecanoyl, n-C14:0) + Phosphate in the periplasm. Phosphatidylglycerol phosphate phosphatase (periplasm, n-C14:0), encoded by WP_012174688.1.
- H2O + Phosphatidylglycerol (ditetradecanoyl, n-C14:0) -> 2-Acyl-sn-glycero-3-phosphoglycerol (n-C14:0) + H+ + Tetradecanoate (n-C14:0) in the periplasm. Phospholipase A1 (phosphatidylglycerol, n-C14:0) (periplasm), no gene assigned.
- H2O + Phosphatidylglycerophosphate (ditetradec-7-enoyl, n-C14:1) -> Phosphatidylglycerol (ditetradec-7-enoyl, n-C14:1) + Phosphate in the periplasm. Phosphatidylglycerol phosphate phosphatase (periplasm, n-C14:1), encoded by WP_012174688.1.
- H2O + Phosphatidylglycerol (ditetradec-7-enoyl, n-C14:1) -> 2-Acyl-sn-glycero-3-phosphoglycerol (n-C14:1) + H+ + Tetradecenoate (n-C14:1) in the periplasm. Phospholipase A1 (phosphatidylglycerol, n-C14:1) (periplasm), no gene assigned.
- H2O + Phosphatidylglycerophosphate (dihexadecanoyl, n-C16:0) -> Phosphatidylglycerol (dihexadecanoyl, n-C16:0) + Phosphate in the periplasm. Phosphatidylglycerol phosphate phosphatase (periplasm, n-C16:0) (EC 3.1.3.27), encoded by WP_012174688.1.
- H2O + Phosphatidylglycerol (dihexadecanoyl, n-C16:0) -> 2-Acyl-sn-glycero-3-phosphoglycerol (n-C16:0) + H+ + Hexadecanoate (n-C16:0) in the periplasm. Phospholipase A1 (phosphatidylglycerol, n-C16:0) (periplasm), no gene assigned.
- H2O + Phosphatidylglycerophosphate (dihexadec-9-enoyl, n-C16:1) -> Phosphatidylglycerol (dihexadec-9-enoyl, n-C16:1) + Phosphate in the periplasm. Phosphatidylglycerol phosphate phosphatase (periplasm, n-C16:1) (EC 3.1.3.27), encoded by WP_012174688.1.
- H2O + Phosphatidylglycerol (dihexadec-9-enoyl, n-C16:1) -> 2-Acyl-sn-glycero-3-phosphoglycerol (n-C16:1) + H+ + Hexadecenoate (n-C16:1) in the periplasm. Phospholipase A1 (phosphatidylglycerol, n-C16:1) (periplasm), no gene assigned.
- H2O + Phosphatidylglycerophosphate (dioctadecanoyl, n-C18:0) -> Phosphatidylglycerol (dioctadecanoyl, n-C18:0) + Phosphate in the periplasm. Phosphatidylglycerol phosphate phosphatase (periplasm, n-C18:0) (EC 3.1.3.27), encoded by WP_012174688.1.
- 2 Phosphatidylglycerol (dioctadecanoyl, n-C18:0) <-> Cardiolipin (tetraoctadecanoyl, n-C18:0) + Glycerol in the periplasm. Cardiolipin synthase (periplasmic, n-C18:0), no gene assigned.
- Cardiolipin (tetraoctadecanoyl, n-C18:0) + H2O -> H+ + 1,2-dioctadecanoyl-sn-glycerol 3-phosphate + Phosphatidylglycerol (dioctadecanoyl, n-C18:0) in the periplasm. Cardiolipin hydrolase (periplasm, n-C18:0), no gene assigned.
- H2O + 1,2-dioctadecanoyl-sn-glycerol 3-phosphate -> 2-octadecanoyl-sn-glycerol 3-phosphate + Octadecanoate (n-C18:0) in the periplasm. Phospholipase A1 (phosphatidate, n-C18:0) (periplasm) (EC 3.1.1.32), no gene assigned.
- H2O + Phosphatidylglycerol (dioctadecanoyl, n-C18:0) -> 2-Acyl-sn-glycero-3-phosphoglycerol (n-C18:0) + H+ + Octadecanoate (n-C18:0) in the periplasm. Phospholipase A1 (phosphatidylglycerol, n-C18:0) (periplasm), no gene assigned.
- H2O + Phosphatidylglycerophosphate (dioctadec-11-enoyl, n-C18:1) -> Phosphatidylglycerol (dioctadec-11-enoyl, n-C18:1) + Phosphate in the periplasm. Phosphatidylglycerol phosphate phosphatase (periplasm, n-C18:1) (EC 3.1.3.27), encoded by WP_012174688.1.
- H2O + Phosphatidylglycerol (dioctadec-11-enoyl, n-C18:1) -> 2-Acyl-sn-glycero-3-phosphoglycerol (n-C18:1) + H+ + Octadecenoate (n-C18:1) in the periplasm. Phospholipase A1 (phosphatidylglycerol, n-C18:1) (periplasm), no gene assigned.
- H2O + Phosphatidylglycerol (dioctadec-11-enoyl, n-C18:1) -> 1-Acyl-sn-glycero-3-phosphoglycerol (n-C18:1) + H+ + Octadecenoate (n-C18:1) in the periplasm. Phospholipase A2 (phosphatidylglycerol, n-C18:1) (periplasm), no gene assigned.
- 1-Acyl-sn-glycero-3-phosphoglycerol (n-C18:1) + H2O -> Glycerophosphoglycerol + H+ + Octadecenoate (n-C18:1) in the periplasm. Lysophospholipase L1 (2-acylglycerophosphoglycerol, n-C18:1) (periplasm), no gene assigned.
- H2O + Phosphatidylethanolamine (didodecanoyl, n-C12:0) -> 2-Acyl-sn-glycero-3-phosphoethanolamine (n-C12:0) + Dodecanoate (n-C12:0) + H+ in the periplasm. Phospholipase A1 (phosphatidylethanolamine, n-C12:0) (periplasm), no gene assigned.
- H2O + Phosphatidylethanolamine (ditetradecanoyl, n-C14:0) -> 2-Acyl-sn-glycero-3-phosphoethanolamine (n-C14:0) + H+ + Tetradecanoate (n-C14:0) in the periplasm. Phospholipase A1 (phosphatidylethanolamine, n-C14:0) (periplasm), no gene assigned.
- H2O + Phosphatidylethanolamine (ditetradec-7-enoyl, n-C14:1) -> 2-Acyl-sn-glycero-3-phosphoethanolamine (n-C14:1) + H+ + Tetradecenoate (n-C14:1) in the periplasm. Phospholipase A1 (phosphatidylethanolamine, n-C14:1) (periplasm), no gene assigned.
- H2O + Phosphatidylethanolamine (dihexadecanoyl, n-C16:0) -> 2-Acyl-sn-glycero-3-phosphoethanolamine (n-C16:0) + H+ + Hexadecanoate (n-C16:0) in the periplasm. Phospholipase A1 (phosphatidylethanolamine, n-C16:0) (periplasm) (EC 3.1.1.32), no gene assigned.
- H2O + Phosphatidylethanolamine (dihexadec-9enoyl, n-C16:1) -> 2-Acyl-sn-glycero-3-phosphoethanolamine (n-C16:1) + H+ + Hexadecenoate (n-C16:1) in the periplasm. Phospholipase A1 (phosphatidylethanolamine, n-C16:1) (periplasm), no gene assigned.
- H2O + Phosphatidylethanolamine (dioctadecanoyl, n-C18:0) -> 2-Acyl-sn-glycero-3-phosphoethanolamine (n-C18:0) + H+ + Octadecanoate (n-C18:0) in the periplasm. Phospholipase A1 (phosphatidylethanolamine, n-C18:0) (periplasm) (EC 3.1.1.32), no gene assigned.
- H2O + Phosphatidylethanolamine (dioctadec-11-enoyl, n-C18:1) -> 2-Acyl-sn-glycero-3-phosphoethanolamine (n-C18:1) + H+ + Octadecenoate (n-C18:1) in the periplasm. Phospholipase A1 (phosphatidylethanolamine, n-C18:1) (periplasm), no gene assigned.
- H2O + 1,2-didodecanoyl-sn-glycerol 3-phosphate -> 1-dodecanoyl-sn-glycerol 3-phosphate + Dodecanoate (n-C12:0) + H+ in the periplasm. Phospholipase A2 (phosphatidate, n-C12:0) (periplasm) (EC 3.1.1.4), no gene assigned.
- 1-dodecanoyl-sn-glycerol 3-phosphate + H2O -> Dodecanoate (n-C12:0) + Glycerol 3-phosphate + H+ in the periplasm. Lysophospholipase L1 (2-acylglycerophosphotidate, n-C12:0) (periplasm) (EC 3.1.1.5), no gene assigned.
- H2O + 1,2-ditetradecanoyl-sn-glycerol 3-phosphate -> 1-tetradecanoyl-sn-glycerol 3-phosphate + H+ + Tetradecanoate (n-C14:0) in the periplasm. Phospholipase A2 (phosphatidate, n-C14:0) (periplasm) (EC 3.1.1.4), no gene assigned.
- 1-tetradecanoyl-sn-glycerol 3-phosphate + H2O -> Glycerol 3-phosphate + H+ + Tetradecanoate (n-C14:0) in the periplasm. Lysophospholipase L1 (2-acylglycerophosphotidate, n-C14:0) (periplasm) (EC 3.1.1.5), no gene assigned.
- H2O + 1,2-dihexadecanoyl-sn-glycerol 3-phosphate -> 1-hexadecanoyl-sn-glycerol 3-phosphate + H+ + Hexadecanoate (n-C16:0) in the periplasm. Phospholipase A2 (phosphatidate, n-C16:0) (periplasm) (EC 3.1.1.4), no gene assigned.
- 1-hexadecanoyl-sn-glycerol 3-phosphate + H2O -> Glycerol 3-phosphate + H+ + Hexadecanoate (n-C16:0) in the periplasm. Lysophospholipase L1 (2-acylglycerophosphotidate, n-C16:0) (periplasm) (EC 3.1.1.5), no gene assigned.
- H2O + 1,2-dioctadec-11-enoyl-sn-glycerol 3-phosphate -> 1-octadec-11-enoyl-sn-glycerol 3-phosphate + H+ + Octadecenoate (n-C18:1) in the periplasm. Phospholipase A2 (phosphatidate, n-C18:1) (periplasm), no gene assigned.
- 1-octadec-11-enoyl-sn-glycerol 3-phosphate + H2O -> Glycerol 3-phosphate + H+ + Octadecenoate (n-C18:1) in the periplasm. Lysophospholipase L1 (2-acylglycerophosphotidate, n-C18:1) (periplasm), no gene assigned.
- 5 H+ + 3 NADH + Sulfite -> 3 H2O + Hydrogen sulfide + 3 NAD+ in the cytosol. Sulfite reductase, no gene assigned.

Genes: WP_012176270.1, WP_012173557.1, WP_012174411.1, WP_012175297.1, WP_012173813.1, WP_012175136.1, WP_012173908.1, WP_012176446.1, WP_012175407.1, WP_012175499.1, WP_012174103.1, WP_083766619.1, WP_012175201.1, WP_012176213.1, WP_012174688.1, WP_012175901.1, WP_012175633.1, WP_012175634.1